Organism: Gossypium hirsutum
Source: MapMan bin assignment (PLAZA 5.0)

Genes assigned to this bin (4):
Gohir.A11G102900, Gohir.D11G107400, Gohir.A13G001800, Gohir.D13G001200

MapMan bin: Solute transport > carrier-mediated transport > MFS superfamily > N-acetylglucosamine transporter (NGT)
Identifier: 24.2.2.11
Parent bin: Solute transport > carrier-mediated transport > MFS superfamily
